Polypeptide chain elongation in Actinacidiphila paucisporea

Class: Protein biosynthesis. Proteins placed by automatic annotation (unreviewed entries).

Other members. Genes: efp (SAMN05216499_14017, A0A1M7QQV3)
